Organism: Hymenobacter luteus. Proteins placed by automatic annotation (unreviewed entries).

Member: UDP-3-O-(3-hydroxymyristoyl)glucosamine N-acyltransferase (EC 2.3.1.191). Genes: lpxD (HNQ93_002231, A0A7W9T0L0)
  a UDP-3-O-[(3R)-3-hydroxyacyl]-alpha-D-glucosamine + a (3R)-hydroxyacyl-[ACP] = a UDP-2-N,3-O-bis[(3R)-3-hydroxyacyl]-alpha-D-glucosamine + holo-[ACP] + H(+) [RHEA:53836]

Pathway: LPS lipid A biosynthesis (bacterial outer membrane biogenesis) in Hymenobacter luteus.
